Protein biosynthesis > ribosome biogenesis > large ribosomal subunit (LSU) > LSU proteome > component RPL36a
Punica granatum, MapMan bin assignment (PLAZA 5.0)

Identifier: 17.1.2.1.38
Parent bin: Protein biosynthesis > ribosome biogenesis > large ribosomal subunit (LSU) > LSU proteome

Genes assigned to this bin (2):
- PGR031G3726
- PGR031G0634
